Organism: Zoysia japonica ssp. nagirizaki
Source: MapMan bin assignment (PLAZA 5.0)

Component TFC1/Tau95 (1):
Zjn_sc00159.1.g00310.1.sm.mkhc

Component TFC2/YY1 (1):
Zjn_sc00115.1.g00280.1.sm.mkhc

Promotor-binding component TFC3 (1):
Zjn_sc00048.1.g01170.1.sm.mkhc

Component TFC4/Tau131 (1):
Zjn_sc00010.1.g00140.1.sm.mkhc

Component TFC7/Tau55 (1):
Zjn_sc00058.1.g01220.1.sm.mkhc

MapMan bin: RNA biosynthesis > RNA polymerase III-dependent transcription > TFIIIc transcription factor complex
Identifier: 15.4.4
Parent bin: RNA biosynthesis > RNA polymerase III-dependent transcription
Child terms with annotated genes: RNA biosynthesis > RNA polymerase III-dependent transcription > TFIIIc transcription factor complex > component TFC1/Tau95 (1); RNA biosynthesis > RNA polymerase III-dependent transcription > TFIIIc transcription factor complex > component TFC2/YY1 (1); RNA biosynthesis > RNA polymerase III-dependent transcription > TFIIIc transcription factor complex > promotor-binding component TFC3 (1); RNA biosynthesis > RNA polymerase III-dependent transcription > TFIIIc transcription factor complex > component TFC4/Tau131 (1); RNA biosynthesis > RNA polymerase III-dependent transcription > TFIIIc transcription factor complex > component TFC7/Tau55 (1)
